1,4-dihydroxy-2-naphthoate biosynthesis in Sinomonas atrocyanea

Class: Quinol/quinone metabolism. Proteins placed by automatic annotation (unreviewed entries).

Sub-pathway: 1,4-dihydroxy-2-naphthoate from chorismate
Step 2 of 7: 2-succinyl-5-enolpyruvyl-6-hydroxy-3-cyclohexene-1-carboxylic-acid synthase (EC 2.2.1.9). Genes: menD (SA2016_3168, A0A127A833)
  isochorismate + 2-oxoglutarate + H(+) = 5-enolpyruvoyl-6-hydroxy-2-succinyl-cyclohex-3-ene-1-carboxylate + CO2 [RHEA:25593]
Step 4 of 7: o-succinylbenzoate synthase (EC 4.2.1.113). Genes: menC (SA2016_3169, A0A127A3F6)
  (1R,6R)-6-hydroxy-2-succinyl-cyclohexa-2,4-diene-1-carboxylate = 2-succinylbenzoate + H2O [RHEA:10196]
Step 6 of 7: 1,4-dihydroxy-2-naphthoyl-CoA synthase (EC 4.1.3.36). Genes: menB (SA2016_3235, A0A127A358)
  2-succinylbenzoyl-CoA + H(+) = 1,4-dihydroxy-2-naphthoyl-CoA + H2O [RHEA:26562]
